Organism: Haloarcula hispanica N601. Proteins placed by automatic annotation (unreviewed entries).

Sub-pathway: NAD(+) from deamido-NAD(+) (ammonia route)
Step 1 of 1: NAD(+) synthase (EC 6.3.1.5). Genes: nadE (HISP_14830, V5TPG9), HISP_19790 (V5TTN5)
  deamido-NAD(+) + NH4(+) + ATP = AMP + diphosphate + NAD(+) + H(+) [RHEA:21188]

Sub-pathway: NAD(+) from nicotinamide D-ribonucleotide
Step 1 of 1: nicotinamide-nucleotide adenylyltransferase (EC 2.7.7.1). Genes: HISP_12340 (V5TNU1)
  beta-nicotinamide D-ribonucleotide + ATP + H(+) = diphosphate + NAD(+) [RHEA:21360]

Sub-pathway: quinolinate from iminoaspartate
Step 1 of 1: quinolinate synthase (EC 2.5.1.72). Genes: nadA (HISP_03290, V5TJB4)
  iminosuccinate + dihydroxyacetone phosphate = quinolinate + phosphate + 2 H2O + H(+) [RHEA:25888]

Sub-pathway: nicotinate D-ribonucleotide from quinolinate
Step 1 of 1: nicotinate-nucleotide diphosphorylase (carboxylating) (EC 2.4.2.19). Genes: HISP_03280 (V5TK63)
  nicotinate beta-D-ribonucleotide + CO2 + diphosphate = quinolinate + 5-phospho-alpha-D-ribose 1-diphosphate + 2 H(+) [RHEA:12733]

Not placed at a step:
Other members. Genes: HISP_03285 (V5TID0)

Pathway: NAD(+) biosynthesis (cofactor biosynthesis) in Haloarcula hispanica N601.
